Selenocysteinyl-tRNA(Sec) biosynthesis in Fusarium longipes

Class: Aminoacyl-tRNA biosynthesis. Proteins placed by automatic annotation (unreviewed entries).

Other members. Genes: FLONG3_5452 (A0A395SU97), FLONG3_1697 (A0A395T5Y4)
